Peptidyl-diphthamide biosynthesis in Natrinema zhouii

Class: Protein modification. Proteins placed by automatic annotation (unreviewed entries).

Member: diphthine synthase (EC 2.1.1.98). Genes: dphB (HYG81_06255, A0A7D6GSC7)
  2-[(3S)-amino-3-carboxypropyl]-L-histidyl-[translation elongation factor 2] + 3 S-adenosyl-L-methionine = diphthine-[translation elongation factor 2] + 3 S-adenosyl-L-homocysteine + 3 H(+) [RHEA:36415]
Member: 2-(3-amino-3-carboxypropyl)histidine synthase (EC 2.5.1.108). Genes: dph2 (HYG81_18360, A0A7D6CPU7)
  L-histidyl-[translation elongation factor 2] + S-adenosyl-L-methionine = 2-[(3S)-amino-3-carboxypropyl]-L-histidyl-[translation elongation factor 2] + S-methyl-5'-thioadenosine + H(+) [RHEA:36783]
